Beta-ketoadipate pathway in Psychrobacter aquaticus CMS 56

Class: Aromatic compound metabolism. Proteins placed by automatic annotation (unreviewed entries).

Sub-pathway: 5-oxo-4,5-dihydro-2-furylacetate from catechol
Step 1 of 3: catechol 1,2-dioxygenase (EC 1.13.11.1). Genes: M917_1990 (U4T2L5)
  catechol + O2 = cis,cis-muconate + 2 H(+) [RHEA:23852]
Step 3 of 3: muconolactone Delta-isomerase (EC 5.3.3.4). Genes: M917_1992 (U4T964)
  (S)-muconolactone = (4,5-dihydro-5-oxofuran-2-yl)-acetate [RHEA:12348]
